One subsystem of Path2Models BMID000000141028, a genome-scale metabolic model of Arthroderma benhamiae (strain ATCC MYA-4681 / CBS 112371): 2 reactions and 1 gene.
The model assigns no subsystems; reactions are grouped by the KEGG pathway of their KEGG reaction, so a group may be only a fragment of its pathway. Arrows are two-way because the pipeline did not curate directions.

- H2O + 2,5-dichloro-trans-dienelactone <-> H(+) + 2,5-dichloro-4-oxohex-2-enedioate(2-) in the intracellular. 4-carboxymethylenebut-2-en-4-olide lactonohydrolase (EC 3.1.1.45), encoded by ARB_04193.
- H2O + cis-2-chloro-4-carboxylatomethylenebut-2-en-1,4-olide <-> H(+) + 2-chloromaleylacetate in the intracellular. R05511 (EC 3.1.1.45), encoded by ARB_04193.

Subsystem: Chlorocyclohexane and chlorobenzene degradation